Arginine biosynthesis - Limnospira platensis
KEGG pathway arp00220
Organism: Limnospira platensis (Prokaryotes > Bacteria > Cyanobacteriota > Limnospira)
Projected from a reference pathway through KEGG orthologs, so not all of it need apply to this organism.
Class: Metabolism > Amino acid metabolism

Ornithine-ammonia cycle (module M00978, complete in this genome)
1. Ammonia => L-Glutamine. ATP + L-Glutamate + Ammonia <=> ADP + Orthophosphate + L-Glutamine (R00253, EC 6.3.1.2). Catalysed by glutamine synthetase: glnA (NIES39_J00500).
2. L-Glutamine => Carbamoyl phosphate. 2 ATP + L-Glutamine + HCO3- + H2O <=> 2 ADP + Orthophosphate + L-Glutamate + Carbamoyl phosphate (R00575, EC 6.3.5.5). Catalysed by carbamoyl-phosphate synthase large subunit: carB (NIES39_L01750); carbamoyl-phosphate synthase small subunit: carA (NIES39_O04040).
3. Carbamoyl phosphate => L-Citrulline. Carbamoyl phosphate + L-Ornithine <=> Orthophosphate + L-Citrulline (R01398, EC 2.1.3.3). Catalysed by ornithine carbamoyltransferase: argF (NIES39_J00200).
4. L-Citrulline => N-(L-Arginino)succinate. ATP + L-Citrulline + L-Aspartate <=> AMP + Diphosphate + N-(L-Arginino)succinate (R01954, EC 6.3.4.5). Catalysed by argininosuccinate synthase: argG (NIES39_M01900).
5. N-(L-Arginino)succinate => L-Arginine. N-(L-Arginino)succinate <=> Fumarate + L-Arginine (R01086, EC 4.3.2.1). Catalysed by argininosuccinate lyase: argH (NIES39_C00790).
6. L-Arginine => CO2 + Ammonia. L-Arginine + 2 H2O <=> L-Ornithine + CO2 + 2 Ammonia (R13308, EC 3.5.3.27). Catalysed by arginine dihydrolase / ornithine cyclodeaminase: NIES39_K04020.

Ornithine biosynthesis, glutamate => ornithine (module M00028, complete in this genome)
1. L-Glutamate => N-Acetyl-L-glutamate. Acetyl-CoA + L-Glutamate <=> CoA + N-Acetyl-L-glutamate (R00259, EC 2.3.1.1). Catalysed by glutamate N-acetyltransferase / amino-acid N-acetyltransferase: argJ (NIES39_A05430).
2. N-Acetyl-L-glutamate => N-Acetyl-L-glutamate 5-phosphate. ATP + N-Acetyl-L-glutamate <=> ADP + N-Acetyl-L-glutamate 5-phosphate (R02649, EC 2.7.2.8). Catalysed by acetylglutamate kinase: argB (NIES39_O06160).
3. N-Acetyl-L-glutamate 5-phosphate => N-Acetyl-L-glutamate 5-semialdehyde. N-Acetyl-L-glutamate 5-semialdehyde + Orthophosphate + NADP+ <=> N-Acetyl-L-glutamate 5-phosphate + NADPH + H+ (R03443, EC 1.2.1.38). Catalysed by N-acetyl-gamma-glutamyl-phosphate reductase: argC (NIES39_E04050).
4. N-Acetyl-L-glutamate 5-semialdehyde => N-Acetylornithine. N-Acetylornithine + 2-Oxoglutarate <=> N-Acetyl-L-glutamate 5-semialdehyde + L-Glutamate (R02283, EC 2.6.1.11). Catalysed by acetylornithine/N-succinyldiaminopimelate aminotransferase: argD (NIES39_D01260).
5. N-Acetylornithine <=> L-Ornithine. N-Acetylornithine + L-Glutamate <=> L-Ornithine + N-Acetyl-L-glutamate (R02282, EC 2.3.1.35). Catalysed by glutamate N-acetyltransferase / amino-acid N-acetyltransferase: argJ.

Further reactions
  L-Glutamate <=> Ammonia. L-Glutamate + NAD+ + H2O <=> 2-Oxoglutarate + Ammonia + NADH + H+ (R00243, EC 1.4.1.3). Catalysed by glutamate dehydrogenase (NAD(P)+): gdhA (NIES39_E01630).
  L-Glutamate <=> Ammonia. L-Glutamate + NADP+ + H2O <=> 2-Oxoglutarate + Ammonia + NADPH + H+ (R00248, EC 1.4.1.3). Catalysed by glutamate dehydrogenase (NAD(P)+): gdhA.
  L-Glutamine => Ammonia. L-Glutamine + H2O <=> L-Glutamate + Ammonia (R00256, EC 3.5.1.2, 6.3.5.5). Catalysed by glutaminase: NIES39_E00310, NIES39_D07470; carbamoyl-phosphate synthase large subunit: carB; carbamoyl-phosphate synthase small subunit: carA; phosphoribosylformylglycinamidine synthase subunit PurQ / glutaminase: purQ (NIES39_C04430).
  Urea => Ammonia + HCO3-. Urea + 2 H2O <=> HCO3- + 2 Ammonia (R13420, EC 3.5.1.5). Catalysed by urease subunit alpha: ureC (NIES39_G00590); urease subunit beta: ureB (NIES39_G00580); urease subunit gamma: ureA (NIES39_G00570).
  2-Oxoglutarate => L-Glutamate. L-Aspartate + 2-Oxoglutarate <=> Oxaloacetate + L-Glutamate (R00355, EC 2.6.1.1). Catalysed by aspartate aminotransferase: aspC (NIES39_C02340).

Compounds on the reference map, across all species
CO2; Ammonia; L-Glutamate; 2-Oxoglutarate; L-Aspartate; L-Arginine; L-Glutamine; L-Ornithine; Urea; Fumarate; Carbamoyl phosphate; L-Citrulline; N-Acetylornithine; N-Acetyl-L-glutamate; Urea-1-carboxylate; N-Acetyl-L-glutamate 5-semialdehyde; N-(L-Arginino)succinate; N-Acetyl-L-glutamate 5-phosphate; N-Acetyl-L-citrulline; LysW-L-glutamate; LysW-L-glutamyl 5-phosphate; LysW-L-glutamate 5-semialdehyde; LysW-L-ornithine

Modules complete in this genome
  Ornithine biosynthesis, glutamate => ornithine (M00028)
  Arginine biosynthesis, ornithine => arginine (M00844)
  Ornithine-ammonia cycle (M00978)

Related pathways
  Citrate cycle (TCA cycle); Pyrimidine metabolism; Alanine, aspartate and glutamate metabolism; Arginine and proline metabolism; D-Amino acid metabolism; Nitrogen metabolism
